Pathway: Lysine biosynthesis - Candida dubliniensis
KEGG pathway cdu00300
Organism: Candida dubliniensis (Eukaryotes > Fungi > Ascomycetes > Pichiomycetes)
The steps and any description are KEGG's general ones. This genome's genes are matched to them by orthology.
Class: Metabolism > Amino acid metabolism

## Lysine biosynthesis, AAA pathway, 2-oxoglutarate => 2-aminoadipate => lysine (module M00030, complete in this genome)
(1) 2-Oxoglutarate + Acetyl-CoA => (R)-2-Hydroxybutane-1,2,4-tricarboxylate. Acetyl-CoA + H2O + 2-Oxoglutarate <=> (R)-2-Hydroxybutane-1,2,4-tricarboxylate + CoA (R00271, EC 2.3.3.14). Catalysed by homocitrate synthase: CD36_04470, CD36_19070.
(2) (R)-2-Hydroxybutane-1,2,4-tricarboxylate <=> (Z)-But-1-ene-1,2,4-tricarboxylate. (R)-2-Hydroxybutane-1,2,4-tricarboxylate <=> (Z)-But-1-ene-1,2,4-tricarboxylate + H2O (R03444, EC 4.2.1.-). Catalysed by homoaconitase: CD36_31190.
(3) (Z)-But-1-ene-1,2,4-tricarboxylate <=> Homoisocitrate. Homoisocitrate <=> (Z)-But-1-ene-1,2,4-tricarboxylate + H2O (R04371, EC 4.2.1.36). Catalysed by homoaconitate hydratase: CD36_44080.
(4) Homoisocitrate <=> 2-Oxoadipate. Homoisocitrate + NAD+ <=> 2-Oxoadipate + CO2 + NADH + H+ (R01934, EC 1.1.1.87). Catalysed by homoisocitrate dehydrogenase: CD36_26410.
(5) 2-Oxoadipate <=> L-2-Aminoadipate. L-2-Aminoadipate + 2-Oxoglutarate <=> 2-Oxoadipate + L-Glutamate (R01939, EC 2.6.1.39). Catalysed by aromatic amino acid aminotransferase I / 2-aminoadipate transaminase: CD36_15310.
(6) L-2-Aminoadipate => L-2-Aminoadipate adenylate. L-2-Aminoadipate + ATP <=> L-2-Aminoadipate adenylate + Diphosphate (R03098, EC 1.2.1.95). Catalysed by L-2-aminoadipate reductase: CD36_02620.
(7) L-2-Aminoadipate adenylate => alpha-Aminoadipoyl-S-acyl enzyme. L-2-Aminoadipate adenylate + Holo-Lys2 <=> alpha-Aminoadipoyl-S-acyl enzyme + AMP (R04863, EC 1.2.1.95). Catalysed by L-2-aminoadipate reductase: CD36_02620.
(8) alpha-Aminoadipoyl-S-acyl enzyme => L-2-Aminoadipate 6-semialdehyde. alpha-Aminoadipoyl-S-acyl enzyme + NADPH + H+ <=> L-2-Aminoadipate 6-semialdehyde + Holo-Lys2 + NADP+ (R04390, EC 1.2.1.95). Catalysed by L-2-aminoadipate reductase: CD36_02620.
(9) L-2-Aminoadipate 6-semialdehyde <=> N6-(L-1,3-Dicarboxypropyl)-L-lysine. N6-(L-1,3-Dicarboxypropyl)-L-lysine + NADP+ + H2O <=> L-Glutamate + L-2-Aminoadipate 6-semialdehyde + NADPH + H+ (R02315, EC 1.5.1.10). Catalysed by saccharopine dehydrogenase (NADP+, L-glutamate forming): CD36_86570.
(10) N6-(L-1,3-Dicarboxypropyl)-L-lysine <=> L-Lysine. N6-(L-1,3-Dicarboxypropyl)-L-lysine + NAD+ + H2O <=> L-Lysine + 2-Oxoglutarate + NADH + H+ (R00715, EC 1.5.1.7). Catalysed by saccharopine dehydrogenase (NAD+, L-lysine forming): CD36_44980.

## Further reactions
L-Aspartate => 4-Phospho-L-aspartate. ATP + L-Aspartate <=> ADP + 4-Phospho-L-aspartate (R00480, EC 2.7.2.4). Catalysed by aspartate kinase: CD36_45140.
4-Phospho-L-aspartate => L-Aspartate 4-semialdehyde. L-Aspartate 4-semialdehyde + Orthophosphate + NADP+ <=> 4-Phospho-L-aspartate + NADPH + H+ (R02291, EC 1.2.1.11). Catalysed by aspartate-semialdehyde dehydrogenase: CD36_17220.
L-Homoserine <=> L-Aspartate 4-semialdehyde. L-Homoserine + NAD+ <=> L-Aspartate 4-semialdehyde + NADH + H+ (R01773, EC 1.1.1.3). Catalysed by homoserine dehydrogenase: CD36_02440.
L-Homoserine <=> L-Aspartate 4-semialdehyde. L-Homoserine + NADP+ <=> L-Aspartate 4-semialdehyde + NADPH + H+ (R01775, EC 1.1.1.3). Catalysed by homoserine dehydrogenase: CD36_02440.

## Modules complete in this genome
Lysine biosynthesis, AAA pathway, 2-oxoglutarate => 2-aminoadipate => lysine (M00030)
Lysine biosynthesis, 2-oxoglutarate => 2-oxoadipate (M00433)
